One subsystem of AGORA2 Rothia mucilaginosa M508, a genome-scale metabolic model of Rothia mucilaginosa M508, version 2.01: 4 reactions and 6 genes.

reaction | equation | compartment | EC | gene rule | PMID
Adenine Phosphoribosyltransferase | Adenine + 5-Phospho-alpha-D-ribose 1-diphosphate => AMP + Diphosphate | cytosol | 2.4.2.7, 2.4.2.8 | HMPREF0737_RS07920 or WP_005507139.1 | -
Guanine Phosphoribosyltransferase | Guanine + 5-Phospho-alpha-D-ribose 1-diphosphate => GMP + Diphosphate | cytosol | 2.4.2.22, 2.4.2.7, 2.4.2.8 | HMPREF0737_RS00805 | -
Hypoxanthine Phosphoribosyltransferase (Hypoxanthine) | Hypoxanthine + 5-Phospho-alpha-D-ribose 1-diphosphate => IMP + Diphosphate | cytosol | 2.4.2.8 | HMPREF0737_RS00805 | -
uracil phosphoribosyltransferase | 5-Phospho-alpha-D-ribose 1-diphosphate + uracil => Diphosphate + UMP | cytosol | 2.4.2.9 | (HMPREF0737_RS01040 or WP_005504417.1 or HMPREF0737_RS04635) and HMPREF0737_RS04635 | -

Subsystem: Nucleotide salvage pathway